Peptidyl-diphthamide biosynthesis in Natrinema longum

Class: Protein modification. Proteins placed by automatic annotation (unreviewed entries).

Member: diphthine synthase (EC 2.1.1.98). Genes: dphB (J0X27_11790, A0A8A2U664)
  2-[(3S)-amino-3-carboxypropyl]-L-histidyl-[translation elongation factor 2] + 3 S-adenosyl-L-methionine = diphthine-[translation elongation factor 2] + 3 S-adenosyl-L-homocysteine + 3 H(+) [RHEA:36415]
Member: 2-(3-amino-3-carboxypropyl)histidine synthase (EC 2.5.1.108). Genes: dph2 (J0X27_00585, A0A8A2UAB0)
  L-histidyl-[translation elongation factor 2] + S-adenosyl-L-methionine = 2-[(3S)-amino-3-carboxypropyl]-L-histidyl-[translation elongation factor 2] + S-methyl-5'-thioadenosine + H(+) [RHEA:36783]
